Protein translocation > nucleus > nucleocytoplasmic transport > nuclear pore complex (NPC) > nuclear basket
Carpinus fangiana, MapMan bin assignment (PLAZA 5.0)

Identifier: 23.5.1.1.5
Parent bin: Protein translocation > nucleus > nucleocytoplasmic transport > nuclear pore complex (NPC)
Child terms with annotated genes: Protein translocation > nucleus > nucleocytoplasmic transport > nuclear pore complex (NPC) > nuclear basket > nucleoporin (NUP50) (2); Protein translocation > nucleus > nucleocytoplasmic transport > nuclear pore complex (NPC) > nuclear basket > nucleoporin (NUA) (1); Protein translocation > nucleus > nucleocytoplasmic transport > nuclear pore complex (NPC) > nuclear basket > nucleoporin (NUP1/NUP136) (1)

Protein translocation > nucleus > nucleocytoplasmic transport > nuclear pore complex (NPC) > nuclear basket > nucleoporin (NUP50) (2):
Cfa002057, Cfa024721

Protein translocation > nucleus > nucleocytoplasmic transport > nuclear pore complex (NPC) > nuclear basket > nucleoporin (NUA) (1):
- Cfa017771

Protein translocation > nucleus > nucleocytoplasmic transport > nuclear pore complex (NPC) > nuclear basket > nucleoporin (NUP1/NUP136) (1):
Cfa010501
